# Secondary metabolism > phenolics > flavonoid biosynthesis > dihydroflavonols > flavanone 3-hydroxylase

Organism: Citrus clementina
Source: MapMan bin assignment (PLAZA 5.0)

Genes assigned to this bin (2):
- Ciclev10023305m.g
- LOC18036490 (naringenin,2-oxoglutarate 3-dioxygenase)

Identifier: 9.2.2.5.3
Parent bin: Secondary metabolism > phenolics > flavonoid biosynthesis > dihydroflavonols
